Organism: Oryza sativa ssp. japonica
Source: MapMan bin assignment (PLAZA 5.0)

Transcription factor (2):
LOC4341466, LOC4328653

Regulatory protein (1):
- CFL1 (Protein CURLY FLAG LEAF 1)

MapMan bin: Cell wall organisation > cutin and suberin > biosynthesis regulation
Identifier: 21.9.3
Parent bin: Cell wall organisation > cutin and suberin
Child terms with annotated genes: Cell wall organisation > cutin and suberin > biosynthesis regulation > transcription factor (SHN) (2); Cell wall organisation > cutin and suberin > biosynthesis regulation > regulatory protein (CFL) (1)
